Non-phosphorylated Entner-Doudoroff pathway in Candidatus Chromulinivorax destructor SeV1

Genome GCF_003366055.1 (Other_Bacteria); 1 of 11 orthologous groups present.

- Gdh, Glucose 1-dehydrogenase (COG1063; EC 1.1.1.47): C0J27_RS03465 (WP_115585795.1, 575 aa)
Not found in this genome: Gld (COG2303), Gnl (COG3386), GntK (COG3265), GntF (COG1070), Gad (COG4948), CutA (COG1529), CutB (COG1319), CutC (COG2080), GckA (COG2379), GarK (COG1929)
